Porphyrin and chlorophyll metabolism in Winogradskyella sp. PG-2
Subsystem of KBase model GCF_000828715.1, a genome-scale metabolic model of Winogradskyella sp. PG-2. It holds 20 reactions and 10 genes.
The model file names no subsystems; reactions are grouped by the subsystem or pathway that their identifiers have in BiGG, VMH, KEGG or MetaCyc, so a group may be only a fragment of its pathway.

- 4 H+ + UroporphyrinogenI ⇌ 4 CO2 + CoproporphyrinogenI in the cytosol. Uroporphyrinogen I carboxy-lyase (EC 4.1.1.37), encoded by WPG_RS06930.
- 2 5-Aminolevulinate → 2 H2O + H+ + Porphobilinogen in the cytosol. 5-aminolevulinate hydro-lyase (adding 5-aminolevulinate and cyclizing; porphobilinogen-forming) (EC 4.2.1.24), encoded by WPG_RS06890.
- H2O + 4 Porphobilinogen → 4 NH3 + Hydroxymethylbilane in the cytosol. porphobilinogen:(4-[2-carboxyethyl]-3-[carboxymethyl]pyrrol-2-yl)methyltransferase (hydrolysing) (EC 2.5.1.61, 4.3.1.8), encoded by WPG_RS06940.
- Hydroxymethylbilane → H2O + UroporphyrinogenIII in the cytosol. Hydroxymethylbilane hydro-lyase(cyclizing) (EC 4.2.1.75), no gene assigned.
- 4 H+ + UroporphyrinogenIII ⇌ 4 CO2 + CoproporphyrinogenIII in the cytosol. Uroporphyrinogen-III carboxy-lyase (EC 4.1.1.37), encoded by WPG_RS06930.
- O2 + 2 H+ + CoproporphyrinogenIII ⇌ 2 H2O + 2 CO2 + ProtoporphyrinogenIX in the cytosol. Coproporphyrinogen:oxygen oxidoreductase(decarboxylating) (EC 1.3.3.3), encoded by WPG_RS06905.
- 3 O2 + 2 ProtoporphyrinogenIX → 6 H2O + 2 Protoporphyrin in the cytosol. Protoporphyrinogen-IX:oxygen oxidoreductase (EC 1.3.3.4), no gene assigned.
- Protoporphyrin + Fe2+ ⇌ Heme + 2 H+ in the cytosol. protoheme ferro-lyase (protoporphyrin-forming) (EC 4.99.1.1), encoded by WPG_RS06965.
- H2O + Heme + Farnesyldiphosphate ⇌ PPi + H+ + hemeO in the cytosol. protoheme IX farnesyltransferase (EC 2.5.1.-), encoded by WPG_RS04340.
- 5-Aminolevulinate ⇌ L-Glutamate1-semialdehyde in the cytosol. (S)-4-Amino-5-oxopentanoate 4,5-aminomutase (EC 5.4.3.8), encoded by WPG_RS03260.
- NADPH + H+ + L-Glutamyl-tRNA-Glu ⇌ NADP + L-Glutamate1-semialdehyde + tRNA-Glu in the cytosol. L-glutamate-semialdehyde: NADP+ oxidoreductase(L-glutamyl-tRNA(Glu)-forming) (EC 1.2.1.70), encoded by WPG_RS06945.
- ATP + L-Glutamate + tRNA-Glu → PPi + AMP + H+ + L-Glutamyl-tRNA-Glu in the cytosol. L-Glutamate:tRNA(Glu) ligase (AMP-forming) (EC 6.1.1.17, 6.1.1.24), encoded by WPG_RS06385.
- 2 H+ + Siroheme ⇌ Sirohydrochlorin + Fe2+ in the cytosol. S-Adenosyl-L-methionine:uroporphyrin-III C-methyltransferase (EC 4.99.1.4), encoded by WPG_RS03590.
- ATP + H+ + Cobinamide → Triphosphate + Adenosyl cobinamide in the cytosol. ATP:cobinamide Cobeta-adenosyltransferase (EC 2.5.1.17), no gene assigned.
- GTP + Adenosyl cobinamide → GDP + H+ + Adenosyl cobinamide phosphate in the cytosol. rxn04413 (EC 2.7.1.156), no gene assigned.
- GTP + Adenosyl cobinamide phosphate → PPi + H+ + Adenosylcobinamide-GDP in the cytosol. Adenosyl cobinamide phosphate guanyltransferase (EC 2.7.7.62), no gene assigned.
- alpha-Ribazole + Adenosylcobinamide-GDP → H+ + GMP + Calomide in the cytosol. Adenosylcobalamin 5'-phosphate synthase (EC 2.7.8.26), no gene assigned.
- NAD + Precorrin 2 → NADH + 2 H+ + Sirohydrochlorin in the cytosol. S-Adenosyl-L-methionine:uroporphyrin-III C-methyltransferase (EC 1.3.1.76), no gene assigned.
- Nicotinate ribonucleotide + Dimethylbenzimidazole → H+ + Niacin + alpha-Ribazole 5'-phosphate in the cytosol. Nicotinate-nucleotide:dimethylbenzimidazole phospho-D-ribosyltransferase (EC 2.4.2.21), no gene assigned.
- H2O + alpha-Ribazole 5'-phosphate → Phosphate + alpha-Ribazole in the cytosol. alpha-ribazole 5-phosphate phosphatase (EC 3.1.3.73), no gene assigned.